PreQ0 Metabolism (PW485785)

Organism: Morganella morganii subsp. morganii KT
Category: Metabolic
Propagated by homology from PW001893

Summary
PreQ0 or 7-cyano-7-carbaguanine is biosynthesized by degrading GTP. GTP first interacts with water through a GTP cyclohydrolase resulting in the release of a formate, a hydrogen ion and a 7,8-dihydroneopterin 3'-triphosphate. The latter compound then interacts with water through a 6-carboxy-5,6,7,8-tetrahydropterin synthase resulting in a acetaldehyde, triphosphate, 2 hydrogen ion and 6-carboxy-5,6,7,8-tetrahydropterin. The latter compound then reacts spontaneously with a hydrogen ion resulting in the release of a ammonium molecule and a 7-carboxy-7-deazaguanine. This compound then interacts with ATP and ammonium through 7-cyano-7-deazaguanine synthase resulting in the release of water, phosphate, ADP, hydrogen ion and a 7-cyano-7-carbaguanine. The degradation of 7-cyano-7-deazaguanine can lead to produce a preQ1 or a queuine by reacting with 3 hydrogen ions and 2 NADPH through a 7-cyano-7-deazaguanine reductase. PreQ1 then interacts with a guanine 34 in tRNA through a tRNA-guanine transglycosylase resulting in a release of a guanine and a 7-aminomethyl-7-deazaguanosine 34 in tRNA. This nucleic acid then interacts with SAM through a S-adenosylmethionine tRNA ribosyltransferase-isomerase resulting in a release of a hydrogen ion, L-methionine, adenine and an epoxyqueuosine

Proteins
GTP cyclohydrolase 1; 6-carboxy-5,6,7,8-tetrahydropterin synthase; 7-cyano-7-deazaguanine synthase; NADPH-dependent 7-cyano-7-deazaguanine reductase; Glutamine--fructose-6-phosphate aminotransferase [isomerizing]; Acetyl-coenzyme A carboxylase carboxyl transferase subunit beta

Genes in the diagram
folE, MU9_966, queC, queF, glmS, accD

Compounds and other labels in the diagram
6-Carboxy-5,6,7,8-tetrahydropterin; 7,8-dihydroneopterin 3'-triphosphate; 7-Aminomethyl-7-carbaguanine; 7-Aminomethyl-7-deazaguanosine; 7-aminomethyl-7-deazaguanosine34 in tRNA; 7-Cyano-7-carbaguanine; 7-Deaza-7-carboxyguanine; Acetaldehyde; Adenine; Adenosine diphosphate; Adenosine triphosphate; Ammonium; epoxyqueuosine; Formic acid; Guanine; Guanosine triphosphate; Hydrogen Ion; L-Methionine; NADP; NADPH; Phosphate; Queuine; S-Adenosylmethionine; Triphosphate; tRNA guanine; Water; Zinc (II) ion

Reactions among these elements
1. 7,8-dihydroneopterin 3'-triphosphate + Water => Acetaldehyde + Triphosphate + 2 Hydrogen Ion + 6-Carboxy-5,6,7,8-tetrahydropterin; catalyst: 6-carboxy-5,6,7,8-tetrahydropterin synthase
2. 6-Carboxy-5,6,7,8-tetrahydropterin + Hydrogen Ion => 7-Deaza-7-carboxyguanine + Ammonium
3. 7-Deaza-7-carboxyguanine + Adenosine triphosphate + Ammonium => Water + Phosphate + Adenosine diphosphate + Hydrogen Ion + 7-Cyano-7-carbaguanine; catalyst: 7-cyano-7-deazaguanine synthase
4. 7-Aminomethyl-7-carbaguanine <=> 7-Aminomethyl-7-deazaguanosine